D-alanine biosynthesis in Nocardia terrae

Class: Amino-acid biosynthesis. Proteins placed by automatic annotation (unreviewed entries).

Sub-pathway: D-alanine from L-alanine
Step 1 of 1: alanine racemase (EC 5.1.1.1). Genes: GPX89_16670 (A0A7K1UWV8)
  L-alanine = D-alanine [RHEA:20249]
